L-methionine biosynthesis via de novo pathway in Aspergillus novofumigatus IBT 16806

Class: Amino-acid biosynthesis. Proteins placed by automatic annotation (unreviewed entries).

Sub-pathway: L-homoserine from L-aspartate
Step 3 of 3: homoserine dehydrogenase (EC 1.1.1.3). Genes: P174DRAFT_462652 (A0A2I1C3H0)
  L-homoserine + NADP(+) = L-aspartate 4-semialdehyde + NADPH + H(+) [RHEA:15761]

Not placed at a step:
Other members. Genes: P174DRAFT_442929 (A0A2I1C5Y8)
